Transport in unclassified Phascolarctobacterium (metagenomic species pangenome msp_2015)
Subsystem of Gut microbiome atlas model msp_2015, a genome-scale metabolic model of unclassified Phascolarctobacterium (metagenomic species pangenome msp_2015). It holds 132 reactions.
The model file names no subsystems; reactions are grouped by the subsystem or pathway that their identifiers have in BiGG, VMH, KEGG or MetaCyc, so a group may be only a fragment of its pathway.

- Cl- [boundary] <=> Cl- [cytosol]. t_Cl, no gene assigned.
- Sulfate [boundary] <=> Sulfate [cytosol]. t_Sulfate, no gene assigned.
- Cu2+ [boundary] <=> Cu2+ [cytosol]. t_Cu2+, no gene assigned.
- Mg [boundary] <=> Mg [cytosol]. t_Mg, no gene assigned.
- Ca2+ [boundary] <=> Ca2+ [cytosol]. t_Ca2+, no gene assigned.
- NH3 [boundary] <=> NH3 [cytosol]. t_NH3, no gene assigned.
- H2O [boundary] <=> H2O [cytosol]. t_H2O, no gene assigned.
- Biomass [boundary] <=> Biomass [cytosol]. t_Biomass, no gene assigned.
- D-Lactate [boundary] <=> D-Lactate [cytosol]. t_D-Lactate, no gene assigned.
- Formate [boundary] <=> Formate [cytosol]. t_Formate, no gene assigned.
- H2 [boundary] <=> H2 [cytosol]. t_H2, no gene assigned.
- Nitrite [boundary] <=> Nitrite [cytosol]. t_Nitrite, no gene assigned.
- Phosphate [boundary] <=> Phosphate [cytosol]. t_Phosphate, no gene assigned.
- O2 [boundary] <=> O2 [cytosol]. t_O2, no gene assigned.
- D-Glucose [boundary] <=> D-Glucose [cytosol]. t_D-Glucose, no gene assigned.
- CO2 [boundary] <=> CO2 [cytosol]. t_CO2, no gene assigned.
- Acetate [boundary] <=> Acetate [cytosol]. t_Acetate, no gene assigned.
- Succinate [boundary] <=> Succinate [cytosol]. t_Succinate, no gene assigned.
- H2S [boundary] <=> H2S [cytosol]. t_H2S, no gene assigned.
- Fe2+ [boundary] <=> Fe2+ [cytosol]. t_Fe2, no gene assigned.
- fe3 [boundary] <=> fe3 [cytosol]. t_fe3, no gene assigned.
- Acetaldehyde [boundary] <=> Acetaldehyde [cytosol]. t_Acetaldehyde, no gene assigned.
- Adenosine [boundary] <=> Adenosine [cytosol]. t_Adenosine, no gene assigned.
- Allantoin [boundary] <=> Allantoin [cytosol]. t_Allantoin, no gene assigned.
- AMP [boundary] <=> AMP [cytosol]. t_AMP, no gene assigned.
- BIOT [boundary] <=> BIOT [cytosol]. t_BIOT, no gene assigned.
- Choline [boundary] <=> Choline [cytosol]. t_Choline, no gene assigned.
- Cytidine [boundary] <=> Cytidine [cytosol]. t_Cytidine, no gene assigned.
- Cytosine [boundary] <=> Cytosine [cytosol]. t_Cytosine, no gene assigned.
- D-Alanine [boundary] <=> D-Alanine [cytosol]. t_DAlanine, no gene assigned.
- Deoxycytidine [boundary] <=> Deoxycytidine [cytosol]. t_Deoxycytidine, no gene assigned.
- Deoxyguanosine [boundary] <=> Deoxyguanosine [cytosol]. t_Deoxyguanosine, no gene assigned.
- Deoxyinosine [boundary] <=> Deoxyinosine [cytosol]. t_Deoxyinosine, no gene assigned.
- Deoxyuridine [boundary] <=> Deoxyuridine [cytosol]. t_Deoxyuridine, no gene assigned.
- D-Ribose [boundary] <=> D-Ribose [cytosol]. t_DRibose, no gene assigned.
- Glycerol [boundary] <=> Glycerol [cytosol]. t_Glycerol, no gene assigned.
- GSH [boundary] <=> GSH [cytosol]. t_GSH, no gene assigned.
- Guanine [boundary] <=> Guanine [cytosol]. t_Guanine, no gene assigned.
- H2S2O3 [boundary] <=> H2S2O3 [cytosol]. t_H2S2O3, no gene assigned.
- Heme [boundary] <=> Heme [cytosol]. t_Heme, no gene assigned.
- Homocysteine [boundary] <=> Homocysteine [cytosol]. t_Homocysteine, no gene assigned.
- HYXN [boundary] <=> HYXN [cytosol]. t_HYXN, no gene assigned.
- Inosine [boundary] <=> Inosine [cytosol]. t_Inosine, no gene assigned.
- LACT [boundary] <=> LACT [cytosol]. t_LACT, no gene assigned.
- L-Alanine [boundary] <=> L-Alanine [cytosol]. t_LAlanine, no gene assigned.
- L-Arginine [boundary] <=> L-Arginine [cytosol]. t_LArginine, no gene assigned.
- L-Asparagine [boundary] <=> L-Asparagine [cytosol]. t_LAsparagine, no gene assigned.
- L-Aspartate [boundary] <=> L-Aspartate [cytosol]. t_LAspartate, no gene assigned.
- L-Cysteine [boundary] <=> L-Cysteine [cytosol]. t_LCysteine, no gene assigned.
- L-Glutamate [boundary] <=> L-Glutamate [cytosol]. t_LGlutamate, no gene assigned.
- L-Glutamine [boundary] <=> L-Glutamine [cytosol]. t_LGlutamine, no gene assigned.
- L-Histidine [boundary] <=> L-Histidine [cytosol]. t_LHistidine, no gene assigned.
- L-Inositol [boundary] <=> L-Inositol [cytosol]. t_LInositol, no gene assigned.
- L-Isoleucine [boundary] <=> L-Isoleucine [cytosol]. t_LIsoleucine, no gene assigned.
- L-Leucine [boundary] <=> L-Leucine [cytosol]. t_LLeucine, no gene assigned.
- L-Lysine [boundary] <=> L-Lysine [cytosol]. t_LLysine, no gene assigned.
- L-Methionine [boundary] <=> L-Methionine [cytosol]. t_LMethionine, no gene assigned.
- L-Phenylalanine [boundary] <=> L-Phenylalanine [cytosol]. t_LPhenylalanine, no gene assigned.
- L-Threonine [boundary] <=> L-Threonine [cytosol]. t_LThreonine, no gene assigned.
- L-Tryptophan [boundary] <=> L-Tryptophan [cytosol]. t_LTryptophan, no gene assigned.
- L-Tyrosine [boundary] <=> L-Tyrosine [cytosol]. t_LTyrosine, no gene assigned.
- L-Valine [boundary] <=> L-Valine [cytosol]. t_LValine, no gene assigned.
- Niacin [boundary] <=> Niacin [cytosol]. t_Niacin, no gene assigned.
- Ornithine [boundary] <=> Ornithine [cytosol]. t_Ornithine, no gene assigned.
- PPi [boundary] <=> PPi [cytosol]. t_PPi, no gene assigned.
- 5'-Deoxyadenosine [boundary] <=> 5'-Deoxyadenosine [cytosol]. t_5Deoxyadenosine, no gene assigned.
- Acetoacetate [boundary] <=> Acetoacetate [cytosol]. t_Acetoacetate, no gene assigned.
- Calomide [boundary] <=> Calomide [cytosol]. t_Calomide, no gene assigned.
- Cbl [boundary] <=> Cbl [cytosol]. t_Cbl, no gene assigned.
- Citrate [boundary] <=> Citrate [cytosol]. t_Citrate, no gene assigned.
- Cys-Gly [boundary] <=> Cys-Gly [cytosol]. t_CysGly, no gene assigned.
- Glycine [boundary] <=> Glycine [cytosol]. t_Glycine, no gene assigned.
- L-Proline [boundary] <=> L-Proline [cytosol]. t_LProline, no gene assigned.
- Methanol [boundary] <=> Methanol [cytosol]. t_Methanol, no gene assigned.
- Putrescine [boundary] <=> Putrescine [cytosol]. t_Putrescine, no gene assigned.
- Pyridoxal [boundary] <=> Pyridoxal [cytosol]. t_Pyridoxal, no gene assigned.
- Riboflavin [boundary] <=> Riboflavin [cytosol]. t_Riboflavin, no gene assigned.
- Sorbitol [boundary] <=> Sorbitol [cytosol]. t_Sorbitol, no gene assigned.
- Spermidine [boundary] <=> Spermidine [cytosol]. t_Spermidine, no gene assigned.
- Sucrose [boundary] <=> Sucrose [cytosol]. t_Sucrose, no gene assigned.
- Thiamin [boundary] <=> Thiamin [cytosol]. t_Thiamin, no gene assigned.
- Thymidine [boundary] <=> Thymidine [cytosol]. t_Thymidine, no gene assigned.
- Uracil [boundary] <=> Uracil [cytosol]. t_Uracil, no gene assigned.
- Uridine [boundary] <=> Uridine [cytosol]. t_Uridine, no gene assigned.
- Mn2+ [boundary] <=> Mn2+ [cytosol]. t_Mn2+, no gene assigned.
- Fumarate [boundary] <=> Fumarate [cytosol]. t_Fumarate, no gene assigned.
- Adenine [boundary] <=> Adenine [cytosol]. t_Adenine, no gene assigned.
- Nicotinamide [boundary] <=> Nicotinamide [cytosol]. t_Nicotinamide, no gene assigned.
- Co2+ [boundary] <=> Co2+ [cytosol]. t_Co2+, no gene assigned.
- D-Glutamate [boundary] <=> D-Glutamate [cytosol]. t_D-Glutamate, no gene assigned.
- Chorismate [boundary] <=> Chorismate [cytosol]. t_Chorismate, no gene assigned.
- Folate [boundary] <=> Folate [cytosol]. t_Folate, no gene assigned.
- N-Acetyl-D-mannosamine [boundary] <=> N-Acetyl-D-mannosamine [cytosol]. t_N-Acetyl-D-mannosamine, no gene assigned.
- Siroheme [boundary] <=> Siroheme [cytosol]. t_Siroheme, no gene assigned.
- Menaquinone 7 [boundary] <=> Menaquinone 7 [cytosol]. t_Menaquinone 7, no gene assigned.
- NADH [cytosol] + 5 H+ [cytosol] + Menaquinone 7 [cytosol] => NAD [cytosol] + mql7 [cytosol] + 4 H+ [extracellularC]. NADH dehydrogenase (menaquinone-7 & 4 protons) (EC 1.6.5.3), no gene assigned.
- NADH [cytosol] + 3 H+ [cytosol] + Menaquinone 7 [cytosol] => NAD [cytosol] + mql7 [cytosol] + 2 H+ [extracellularC]. NADH dehydrogenase (Menaquinone 7 & 2 protons), no gene assigned.
- 2-Demethylmenaquinone 8 [boundary] <=> 2-Demethylmenaquinone 8 [cytosol]. t_2-Demethylmenaquinone 8, no gene assigned.
- NADH [cytosol] + 2-Demethylmenaquinone 8 [cytosol] + H+ [extracellularC] => NAD [cytosol] + 2-Demethylmenaquinol 8 [cytosol]. NADH dehydrogenase (demethylmenaquinone-8 & 3 protons) (periplasm) (EC 1.6.5.3), no gene assigned.
- NADH [cytosol] + 3.8 H+ [cytosol] + 2-Demethylmenaquinone 8 [cytosol] => NAD [cytosol] + 2-Demethylmenaquinol 8 [cytosol] + 2.8 H+ [extracellularC]. NADH dehydrogenase (demethylmenaquinone-8 & 2.8 protons) (EC 1.6.5.3), no gene assigned.
- Menaquinone 8 [boundary] <=> Menaquinone 8 [cytosol]. t_Menaquinone 8, no gene assigned.
- NADH [cytosol] + 4 H+ [cytosol] + Menaquinone 8 [cytosol] => NAD [cytosol] + Menaquinol 8 [cytosol] + 3 H+ [extracellularC]. NADH dehydrogenase (menaquinone-8 & 3 protons) (periplasm) (EC 1.6.5.3), no gene assigned.
- NADH [cytosol] + 3 H+ [cytosol] + Menaquinone 8 [cytosol] => NAD [cytosol] + Menaquinol 8 [cytosol] + 2 H+ [extracellularC]. NADH dehydrogenase (menaquinone-8 & 2 protons) (EC 1.6.5.3), no gene assigned.
- Ubiquinone-8 [boundary] <=> Ubiquinone-8 [cytosol]. t_Ubiquinone-8, no gene assigned.
- 2-Oxobutyrate [boundary] <=> 2-Oxobutyrate [cytosol]. t_2-Oxobutyrate, no gene assigned.
- 3MOP [boundary] <=> 3MOP [cytosol]. t_3MOP, no gene assigned.
- Neu5Ac [boundary] <=> Neu5Ac [cytosol]. t_Neu5Ac, no gene assigned.
- Glycerol-3-phosphate [boundary] <=> Glycerol-3-phosphate [cytosol]. t_Glycerol-3-phosphate, no gene assigned.
- H+ [boundary] <=> H+ [cytosol]. t_H+, no gene assigned.
- indol [boundary] <=> indol [cytosol]. t_indol, no gene assigned.
- Nicotinamide ribonucleotide [boundary] <=> Nicotinamide ribonucleotide [cytosol]. t_Nicotinamide ribonucleotide, no gene assigned.
- PAN [boundary] <=> PAN [cytosol]. t_PAN, no gene assigned.
- Pyridoxal phosphate [boundary] <=> Pyridoxal phosphate [cytosol]. t_Pyridoxal phosphate, no gene assigned.
- Zn2+ [boundary] <=> Zn2+ [cytosol]. t_Zn2+, no gene assigned.
- meso-2,6-Diaminopimelate [boundary] <=> meso-2,6-Diaminopimelate [cytosol]. t_meso-2,6-Diaminopimelate, no gene assigned.
- L-Serine [boundary] <=> L-Serine [cytosol]. t_L-Serine, no gene assigned.
- D-Fructose [boundary] <=> D-Fructose [cytosol]. t_D-Fructose, no gene assigned.
- D-Mannose [boundary] <=> D-Mannose [cytosol]. t_D-Mannose, no gene assigned.
- beta D-Galactose [boundary] <=> beta D-Galactose [cytosol]. t_beta D-Galactose, no gene assigned.
- L-Fucose [boundary] <=> L-Fucose [cytosol]. t_L-Fucose, no gene assigned.
- octanoate [boundary] <=> octanoate [cytosol]. t_octanoate, no gene assigned.
- Melibiose [boundary] <=> Melibiose [cytosol]. t_Melibiose, no gene assigned.
- Melitose [boundary] <=> Melitose [cytosol]. t_Raffinose_Melitose, no gene assigned.
- Isovaleric acid [boundary] <=> Isovaleric acid [cytosol]. t_Isovaleric_acid, no gene assigned.
- H2O2 [boundary] <=> H2O2 [cytosol]. t_H2O2, no gene assigned.
- NADH [cytosol] + 4 H+ [cytosol] + Ubiquinone-8 [cytosol] => NAD [cytosol] + Ubiquinol-8 [cytosol] + 3 H+ [extracellularC]. NADH dehydrogenase (ubiquinone-8 & 3 protons) (periplasm) (EC 1.6.5.3), no gene assigned.
- QH2 [cytosol] => Q [cytosol] + 2 H+ [extracellularC]. NADH:ubiquinone oxidoreductase (EC 1.6.5.3, 1.6.99.3), no gene assigned.
- NADH [cytosol] + 5 H+ [cytosol] + Ubiquinone-8 [cytosol] => NAD [cytosol] + Ubiquinol-8 [cytosol] + 4 H+ [extracellularC]. NADH dehydrogenase (ubiquinone-8 & 4 protons) (EC 1.6.5.3), no gene assigned.
- NADH [cytosol] + 5 H+ [cytosol] + methylmenaquinone 7 [cytosol] => NAD [cytosol] + methymenaquinol 7 [cytosol] + 4 H+ [extracellularC]. NADH dehydrogenase (methylmenaquinone-7 & 4 protons) (EC 1.6.5.3), no gene assigned.
- NADH [cytosol] + 4.5 H+ [cytosol] + Ubiquinone-8 [cytosol] => NAD [cytosol] + Ubiquinol-8 [cytosol] + 3.5 H+ [extracellularC]. NADH dehydrogenase (ubiquinone-8 & 3.5 protons) (EC 1.6.5.3), no gene assigned.
- Sulfite [boundary] <=> Sulfite [cytosol]. t_Sulfite, no gene assigned.
- N2 [boundary] <=> N2 [cytosol]. t_Nitrogen, no gene assigned.